Vitamins and Cofactor Biosynthesis in Chryseobacterium frigidisoli DSM 26000
Subsystem of EMBL GEMs Chryseobacterium frigidisoli DSM 26000, a genome-scale metabolic model of Chryseobacterium frigidisoli DSM 26000. It holds 4 reactions and 3 genes.
The model file names no subsystems; reactions are grouped by the subsystem or pathway that their identifiers have in BiGG, VMH, KEGG or MetaCyc, so a group may be only a fragment of its pathway.

1. Acyl Carrier Protein Synthase, EC 3.6.1.-
   CoA + H2O -> 2 H+ + Pantetheine 4'-phosphate + Adenosine 3',5'-bisphosphate  (cytosol)
   Genes: WP_090082158.1

2. Oxygen Independent coproporphyrinogen-III oxidase
   2 S-Adenosyl-L-methionine + Coproporphyrinogen III + 2 NADPH + 2 Ferredoxin (oxidized form 4:2) -> 2 CO2 + 2 5'-Deoxyadenosine + 2 H+ + 2 L-Methionine + 2 NADP+ + Protoporphyrinogen IX + 2 Ferredoxin (reduced form 4:2)  (cytosol)
   Genes: WP_090078566.1

3. 5,10-methylenetetrahydrofolate reductase (FADH2), EC 1.7.99.5
   FADH2 + H+ + 5,10-Methylenetetrahydrofolate -> 5-Methyltetrahydrofolate + FAD  (cytosol)

4. Phosphopantothenate-cysteine ligase, EC 6.3.2.5
   D-4'-Phosphopantothenate + CTP + L-Cysteine -> N-((R)-4-Phosphopantothenoyl)-L-cysteine + CDP + H+ + Phosphate  (cytosol)
   Genes: WP_090080885.1

Genes: WP_090082158.1, WP_090078566.1, WP_090080885.1